Gluconeogenesis in Methanosarcina acetivorans C2A

Class: Carbohydrate biosynthesis. Proteins placed by automatic annotation (unreviewed entries).

Member: pyruvate, water dikinase (EC 2.7.9.2). Genes: ppsA (MA_3408, Q8TKJ7), ppsA (MA_2667, Q8TMJ0)
  pyruvate + ATP + H2O = phosphoenolpyruvate + AMP + phosphate + 2 H(+) [RHEA:11364]
